Organism: Solanum tuberosum
Source: MapMan bin assignment (PLAZA 5.0)

Subgroup 1 (5):
- PGSC0003DMG402023368
- LOC102587655 (lysine-specific histone demethylase 1 homolog 2)
- LOC102602563 (protein FLOWERING LOCUS D)
- LOC102604901 (lysine-specific histone demethylase 1 homolog 1)
- LOC102592101 (protein FLOWERING LOCUS D-like)

Subgroup 2 (1):
- PGSC0003DMG402003767

MapMan bin: Chromatin organisation > post-translational histone modification > histone lysine methylation > AOD group histone demethylase activities
Identifier: 12.3.3.7
Parent bin: Chromatin organisation > post-translational histone modification > histone lysine methylation
Child terms with annotated genes: Chromatin organisation > post-translational histone modification > histone lysine methylation > AOD group histone demethylase activities > lysine-specific demethylase (LDL/KDM1) (5); Chromatin organisation > post-translational histone modification > histone lysine methylation > AOD group histone demethylase activities > lysine-specific demethylase (LDL3) (1)
